FAD biosynthesis in Paraburkholderia steynii

Class: Cofactor biosynthesis. Proteins placed by automatic annotation (unreviewed entries).

Sub-pathway: FAD from FMN
Step 1 of 1: FAD synthase (EC 2.7.7.2). Genes: BZM27_21995 (A0A4R0X9V7)
  FMN + ATP + H(+) = FAD + diphosphate [RHEA:17237]
Step 1 of 1: FAD synthase (EC 2.7.7.2); riboflavin kinase (EC 2.7.1.26). Genes: SAMN04487926_12985 (A0A7Z7FKY0), SAMN04487926_13425 (A0A7Z7FLG6)
  FMN + ATP + H(+) = FAD + diphosphate [RHEA:17237]
  riboflavin + ATP = FMN + ADP + H(+) [RHEA:14357]
